Organism: Sphingobacterium olei. Proteins placed by automatic annotation (unreviewed entries).

Sub-pathway: 2-dehydro-3-deoxy-D-gluconate from pectin
Step 1 of 5: pectinesterase (EC 3.1.1.11). Genes: FAZ15_21700 (A0A4U0NA51), FAZ15_15285 (A0A4U0NL19), FAZ15_04405 (A0A4U0P4X7)
  [(1->4)-alpha-D-galacturonosyl methyl ester](n) + n H2O = [(1->4)-alpha-D-galacturonosyl](n) + n methanol + n H(+) [RHEA:22380]
Step 4 of 5: 5-dehydro-4-deoxy-D-glucuronate isomerase (EC 5.3.1.17). Genes: kduI (FAZ15_07090, A0A4U0P6A7)
  5-dehydro-4-deoxy-D-glucuronate = 3-deoxy-D-glycero-2,5-hexodiulosonate [RHEA:23896]

Pathway: pectin degradation (glycan metabolism) in Sphingobacterium olei.
